CTP biosynthesis via de novo pathway in Zasmidium cellare ATCC 36951

Class: Pyrimidine metabolism. Proteins placed by automatic annotation (unreviewed entries).

Sub-pathway: CTP from UDP
Step 2 of 2: CTP synthase (glutamine hydrolyzing) (EC 6.3.4.2). Genes: M409DRAFT_17952 (A0A6A6D265)
  UTP + L-glutamine + ATP + H2O = CTP + L-glutamate + ADP + phosphate + 2 H(+) [RHEA:26426]
